Organism: Sequoiadendron giganteum
Source: MapMan bin assignment (PLAZA 5.0)

Genes assigned to this bin (1):
- SEGI_05817

MapMan bin: Cytoskeleton organisation > actin and tubulin folding > Prefoldin co-chaperone complex > component PFD1
Identifier: 20.3.2.1
Parent bin: Cytoskeleton organisation > actin and tubulin folding > Prefoldin co-chaperone complex
